Organism: Cardinalis cardinalis. Proteins placed by automatic annotation (unreviewed entries).

Member: N-acylneuraminate cytidylyltransferase (EC 2.7.7.43). Genes: Cmas (CARCAR_R06801, A0A7K5MU26)
  an N-acylneuraminate + CTP = a CMP-N-acyl-beta-neuraminate + diphosphate [RHEA:11344]

Pathway: N-acetylneuraminate metabolism (amino-sugar metabolism) in Cardinalis cardinalis.
